Cholesterol metabolism in Sphenodon punctatus

Class: Steroid metabolism. Proteins placed by automatic annotation (unreviewed entries).

Member: glucosylceramidase (EC 3.2.1.45); galactosylceramidase (EC 3.2.1.46). Genes: ENSSPUG00000016107.1 (A0A8D0HLE7)
  a beta-D-glucosyl-(1<->1')-N-acylsphing-4-enine + H2O = an N-acylsphing-4-enine + D-glucose [RHEA:13269]
  a beta-D-glucosyl-(1<->1')-N-acylsphing-4-enine + cholesterol = cholesteryl 3-beta-D-glucoside + an N-acylsphing-4-enine [RHEA:58264]
  a beta-D-galactosyl-(1<->1')-N-acylsphing-4-enine + H2O = D-galactose + an N-acylsphing-4-enine [RHEA:14297]
  beta-D-glucosyl-N-(9Z-octadecenoyl)-sphing-4E-enine + cholesterol = N-(9Z-octadecenoyl)-sphing-4-enine + cholesteryl 3-beta-D-glucoside [RHEA:58324]
  cholesteryl 3-beta-D-glucoside + H2O = cholesterol + D-glucose [RHEA:11956]
  a beta-D-galactosyl-(1<->1')-N-acylsphing-4-enine + cholesterol = cholesteryl 3-beta-D-galactoside + an N-acylsphing-4-enine [RHEA:70235]
  1-(beta-D-galactosyl)-N-dodecanoylsphing-4-enine + cholesterol = cholesteryl 3-beta-D-galactoside + N-dodecanoylsphing-4-enine [RHEA:70255]
  a beta-D-xylosyl-(1<->1')-N-acylsphing-4-enine + cholesterol = cholesteryl 3-beta-D-xyloside + an N-acylsphing-4-enine [RHEA:70239]
  beta-D-glucosyl-N-dodecanoylsphing-4-enine + cholesterol = N-dodecanoylsphing-4-enine + cholesteryl 3-beta-D-glucoside [RHEA:70307]
  beta-D-glucosyl-N-octanoylsphing-4E-enine + cholesterol = N-octanoylsphing-4-enine + cholesteryl 3-beta-D-glucoside [RHEA:70303]
  beta-D-glucosyl-(1<->1')-N-(15Z-tetracosenoyl)-sphing-4-enine + cholesterol = N-(15Z-tetracosenoyl)-sphing-4-enine + cholesteryl 3-beta-D-glucoside [RHEA:70315]
  beta-D-glucosyl-(1<->1)-N-octadecanoylsphing-4-enine + cholesterol = cholesteryl 3-beta-D-glucoside + N-octadecanoylsphing-4-enine [RHEA:70311]
  beta-D-xylosyl-(1<->1')-N-(9Z-octadecenoyl)-sphing-4-enine + cholesterol = cholesteryl 3-beta-D-xyloside + N-(9Z-octadecenoyl)-sphing-4-enine [RHEA:70251]
Member: adrenodoxin-NADP(+) reductase (EC 1.18.1.6). Genes: ENSSPUG00000009776.1 (A0A8D0GY15)
  2 reduced [adrenodoxin] + NADP(+) + H(+) = 2 oxidized [adrenodoxin] + NADPH [RHEA:42312]
Member: galactosylceramidase (EC 3.2.1.46); glucosylceramidase (EC 3.2.1.45). Genes: ENSSPUG00000016107.1 (A0A8D0HIK0)
  a beta-D-glucosyl-(1<->1')-N-acylsphing-4-enine + cholesterol = cholesteryl 3-beta-D-glucoside + an N-acylsphing-4-enine [RHEA:58264]
  a beta-D-galactosyl-(1<->1')-N-acylsphing-4-enine + H2O = D-galactose + an N-acylsphing-4-enine [RHEA:14297]
  cholesteryl 3-beta-D-glucoside + H2O = cholesterol + D-glucose [RHEA:11956]
  a beta-D-glucosyl-(1<->1')-N-acylsphing-4-enine + H2O = an N-acylsphing-4-enine + D-glucose [RHEA:13269]
  beta-D-glucosyl-N-(9Z-octadecenoyl)-sphing-4E-enine + cholesterol = N-(9Z-octadecenoyl)-sphing-4-enine + cholesteryl 3-beta-D-glucoside [RHEA:58324]
  a beta-D-galactosyl-(1<->1')-N-acylsphing-4-enine + cholesterol = cholesteryl 3-beta-D-galactoside + an N-acylsphing-4-enine [RHEA:70235]
  1-(beta-D-galactosyl)-N-dodecanoylsphing-4-enine + cholesterol = cholesteryl 3-beta-D-galactoside + N-dodecanoylsphing-4-enine [RHEA:70255]
  beta-D-glucosyl-N-dodecanoylsphing-4-enine + cholesterol = N-dodecanoylsphing-4-enine + cholesteryl 3-beta-D-glucoside [RHEA:70307]
  beta-D-glucosyl-(1<->1)-N-octadecanoylsphing-4-enine + cholesterol = cholesteryl 3-beta-D-glucoside + N-octadecanoylsphing-4-enine [RHEA:70311]
  a beta-D-xylosyl-(1<->1')-N-acylsphing-4-enine + cholesterol = cholesteryl 3-beta-D-xyloside + an N-acylsphing-4-enine [RHEA:70239]
  beta-D-xylosyl-(1<->1')-N-(9Z-octadecenoyl)-sphing-4-enine + cholesterol = cholesteryl 3-beta-D-xyloside + N-(9Z-octadecenoyl)-sphing-4-enine [RHEA:70251]
  beta-D-glucosyl-N-octanoylsphing-4E-enine + cholesterol = N-octanoylsphing-4-enine + cholesteryl 3-beta-D-glucoside [RHEA:70303]
  beta-D-glucosyl-(1<->1')-N-(15Z-tetracosenoyl)-sphing-4-enine + cholesterol = N-(15Z-tetracosenoyl)-sphing-4-enine + cholesteryl 3-beta-D-glucoside [RHEA:70315]
Member: galactosylceramidase (EC 3.2.1.46); glucosylceramidase (EC 3.2.1.45). Genes: ENSSPUG00000016177.1 (A0A8D0HB42)
  a beta-D-glucosyl-(1<->1')-N-acylsphing-4-enine + cholesterol = cholesteryl 3-beta-D-glucoside + an N-acylsphing-4-enine [RHEA:58264]
  beta-D-glucosyl-N-(9Z-octadecenoyl)-sphing-4E-enine + cholesterol = N-(9Z-octadecenoyl)-sphing-4-enine + cholesteryl 3-beta-D-glucoside [RHEA:58324]
  a beta-D-galactosyl-(1<->1')-N-acylsphing-4-enine + H2O = D-galactose + an N-acylsphing-4-enine [RHEA:14297]
  a beta-D-glucosyl-(1<->1')-N-acylsphing-4-enine + H2O = an N-acylsphing-4-enine + D-glucose [RHEA:13269]
  a beta-D-galactosyl-(1<->1')-N-acylsphing-4-enine + cholesterol = cholesteryl 3-beta-D-galactoside + an N-acylsphing-4-enine [RHEA:70235]
  1-(beta-D-galactosyl)-N-dodecanoylsphing-4-enine + cholesterol = cholesteryl 3-beta-D-galactoside + N-dodecanoylsphing-4-enine [RHEA:70255]
  cholesteryl 3-beta-D-glucoside + H2O = cholesterol + D-glucose [RHEA:11956]
  beta-D-glucosyl-(1<->1)-N-octadecanoylsphing-4-enine + cholesterol = cholesteryl 3-beta-D-glucoside + N-octadecanoylsphing-4-enine [RHEA:70311]
  beta-D-xylosyl-(1<->1')-N-(9Z-octadecenoyl)-sphing-4-enine + cholesterol = cholesteryl 3-beta-D-xyloside + N-(9Z-octadecenoyl)-sphing-4-enine [RHEA:70251]
  beta-D-glucosyl-N-dodecanoylsphing-4-enine + cholesterol = N-dodecanoylsphing-4-enine + cholesteryl 3-beta-D-glucoside [RHEA:70307]
  beta-D-glucosyl-N-octanoylsphing-4E-enine + cholesterol = N-octanoylsphing-4-enine + cholesteryl 3-beta-D-glucoside [RHEA:70303]
  beta-D-glucosyl-(1<->1')-N-(15Z-tetracosenoyl)-sphing-4-enine + cholesterol = N-(15Z-tetracosenoyl)-sphing-4-enine + cholesteryl 3-beta-D-glucoside [RHEA:70315]
  a beta-D-xylosyl-(1<->1')-N-acylsphing-4-enine + cholesterol = cholesteryl 3-beta-D-xyloside + an N-acylsphing-4-enine [RHEA:70239]
Member: galactosylceramidase (EC 3.2.1.46); glucosylceramidase (EC 3.2.1.45). Genes: ENSSPUG00000016177.1 (A0A8D0HA90)
  beta-D-glucosyl-N-(9Z-octadecenoyl)-sphing-4E-enine + cholesterol = N-(9Z-octadecenoyl)-sphing-4-enine + cholesteryl 3-beta-D-glucoside [RHEA:58324]
  a beta-D-galactosyl-(1<->1')-N-acylsphing-4-enine + cholesterol = cholesteryl 3-beta-D-galactoside + an N-acylsphing-4-enine [RHEA:70235]
  cholesteryl 3-beta-D-glucoside + H2O = cholesterol + D-glucose [RHEA:11956]
  1-(beta-D-galactosyl)-N-dodecanoylsphing-4-enine + cholesterol = cholesteryl 3-beta-D-galactoside + N-dodecanoylsphing-4-enine [RHEA:70255]
  a beta-D-galactosyl-(1<->1')-N-acylsphing-4-enine + H2O = D-galactose + an N-acylsphing-4-enine [RHEA:14297]
  a beta-D-glucosyl-(1<->1')-N-acylsphing-4-enine + cholesterol = cholesteryl 3-beta-D-glucoside + an N-acylsphing-4-enine [RHEA:58264]
  a beta-D-glucosyl-(1<->1')-N-acylsphing-4-enine + H2O = an N-acylsphing-4-enine + D-glucose [RHEA:13269]
  beta-D-glucosyl-(1<->1)-N-octadecanoylsphing-4-enine + cholesterol = cholesteryl 3-beta-D-glucoside + N-octadecanoylsphing-4-enine [RHEA:70311]
  beta-D-xylosyl-(1<->1')-N-(9Z-octadecenoyl)-sphing-4-enine + cholesterol = cholesteryl 3-beta-D-xyloside + N-(9Z-octadecenoyl)-sphing-4-enine [RHEA:70251]
  beta-D-glucosyl-N-octanoylsphing-4E-enine + cholesterol = N-octanoylsphing-4-enine + cholesteryl 3-beta-D-glucoside [RHEA:70303]
  beta-D-glucosyl-(1<->1')-N-(15Z-tetracosenoyl)-sphing-4-enine + cholesterol = N-(15Z-tetracosenoyl)-sphing-4-enine + cholesteryl 3-beta-D-glucoside [RHEA:70315]
  a beta-D-xylosyl-(1<->1')-N-acylsphing-4-enine + cholesterol = cholesteryl 3-beta-D-xyloside + an N-acylsphing-4-enine [RHEA:70239]
  beta-D-glucosyl-N-dodecanoylsphing-4-enine + cholesterol = N-dodecanoylsphing-4-enine + cholesteryl 3-beta-D-glucoside [RHEA:70307]
Member: galactosylceramidase (EC 3.2.1.46); glucosylceramidase (EC 3.2.1.45). Genes: ENSSPUG00000016177.1 (A0A8D0HLM6)
  beta-D-glucosyl-N-(9Z-octadecenoyl)-sphing-4E-enine + cholesterol = N-(9Z-octadecenoyl)-sphing-4-enine + cholesteryl 3-beta-D-glucoside [RHEA:58324]
  a beta-D-galactosyl-(1<->1')-N-acylsphing-4-enine + cholesterol = cholesteryl 3-beta-D-galactoside + an N-acylsphing-4-enine [RHEA:70235]
  a beta-D-glucosyl-(1<->1')-N-acylsphing-4-enine + cholesterol = cholesteryl 3-beta-D-glucoside + an N-acylsphing-4-enine [RHEA:58264]
  a beta-D-galactosyl-(1<->1')-N-acylsphing-4-enine + H2O = D-galactose + an N-acylsphing-4-enine [RHEA:14297]
  cholesteryl 3-beta-D-glucoside + H2O = cholesterol + D-glucose [RHEA:11956]
  1-(beta-D-galactosyl)-N-dodecanoylsphing-4-enine + cholesterol = cholesteryl 3-beta-D-galactoside + N-dodecanoylsphing-4-enine [RHEA:70255]
  a beta-D-glucosyl-(1<->1')-N-acylsphing-4-enine + H2O = an N-acylsphing-4-enine + D-glucose [RHEA:13269]
  beta-D-glucosyl-(1<->1)-N-octadecanoylsphing-4-enine + cholesterol = cholesteryl 3-beta-D-glucoside + N-octadecanoylsphing-4-enine [RHEA:70311]
  beta-D-xylosyl-(1<->1')-N-(9Z-octadecenoyl)-sphing-4-enine + cholesterol = cholesteryl 3-beta-D-xyloside + N-(9Z-octadecenoyl)-sphing-4-enine [RHEA:70251]
  beta-D-glucosyl-N-dodecanoylsphing-4-enine + cholesterol = N-dodecanoylsphing-4-enine + cholesteryl 3-beta-D-glucoside [RHEA:70307]
  a beta-D-xylosyl-(1<->1')-N-acylsphing-4-enine + cholesterol = cholesteryl 3-beta-D-xyloside + an N-acylsphing-4-enine [RHEA:70239]
  beta-D-glucosyl-N-octanoylsphing-4E-enine + cholesterol = N-octanoylsphing-4-enine + cholesteryl 3-beta-D-glucoside [RHEA:70303]
  beta-D-glucosyl-(1<->1')-N-(15Z-tetracosenoyl)-sphing-4-enine + cholesterol = N-(15Z-tetracosenoyl)-sphing-4-enine + cholesteryl 3-beta-D-glucoside [RHEA:70315]
Member: galactosylceramidase (EC 3.2.1.46); glucosylceramidase (EC 3.2.1.45). Genes: ENSSPUG00000016177.1 (A0A8D0HF88)
  a beta-D-galactosyl-(1<->1')-N-acylsphing-4-enine + cholesterol = cholesteryl 3-beta-D-galactoside + an N-acylsphing-4-enine [RHEA:70235]
  a beta-D-galactosyl-(1<->1')-N-acylsphing-4-enine + H2O = D-galactose + an N-acylsphing-4-enine [RHEA:14297]
  1-(beta-D-galactosyl)-N-dodecanoylsphing-4-enine + cholesterol = cholesteryl 3-beta-D-galactoside + N-dodecanoylsphing-4-enine [RHEA:70255]
  beta-D-glucosyl-N-(9Z-octadecenoyl)-sphing-4E-enine + cholesterol = N-(9Z-octadecenoyl)-sphing-4-enine + cholesteryl 3-beta-D-glucoside [RHEA:58324]
  a beta-D-glucosyl-(1<->1')-N-acylsphing-4-enine + cholesterol = cholesteryl 3-beta-D-glucoside + an N-acylsphing-4-enine [RHEA:58264]
  a beta-D-glucosyl-(1<->1')-N-acylsphing-4-enine + H2O = an N-acylsphing-4-enine + D-glucose [RHEA:13269]
  cholesteryl 3-beta-D-glucoside + H2O = cholesterol + D-glucose [RHEA:11956]
  beta-D-xylosyl-(1<->1')-N-(9Z-octadecenoyl)-sphing-4-enine + cholesterol = cholesteryl 3-beta-D-xyloside + N-(9Z-octadecenoyl)-sphing-4-enine [RHEA:70251]
  beta-D-glucosyl-(1<->1)-N-octadecanoylsphing-4-enine + cholesterol = cholesteryl 3-beta-D-glucoside + N-octadecanoylsphing-4-enine [RHEA:70311]
  beta-D-glucosyl-N-dodecanoylsphing-4-enine + cholesterol = N-dodecanoylsphing-4-enine + cholesteryl 3-beta-D-glucoside [RHEA:70307]
  a beta-D-xylosyl-(1<->1')-N-acylsphing-4-enine + cholesterol = cholesteryl 3-beta-D-xyloside + an N-acylsphing-4-enine [RHEA:70239]
  beta-D-glucosyl-N-octanoylsphing-4E-enine + cholesterol = N-octanoylsphing-4-enine + cholesteryl 3-beta-D-glucoside [RHEA:70303]
  beta-D-glucosyl-(1<->1')-N-(15Z-tetracosenoyl)-sphing-4-enine + cholesterol = N-(15Z-tetracosenoyl)-sphing-4-enine + cholesteryl 3-beta-D-glucoside [RHEA:70315]
Member: glucosylceramidase (EC 3.2.1.45); galactosylceramidase (EC 3.2.1.46). Genes: ENSSPUG00000016151.1 (A0A8D0HJS5)
  1-(beta-D-galactosyl)-N-dodecanoylsphing-4-enine + cholesterol = cholesteryl 3-beta-D-galactoside + N-dodecanoylsphing-4-enine [RHEA:70255]
  a beta-D-galactosyl-(1<->1')-N-acylsphing-4-enine + cholesterol = cholesteryl 3-beta-D-galactoside + an N-acylsphing-4-enine [RHEA:70235]
  beta-D-glucosyl-N-(9Z-octadecenoyl)-sphing-4E-enine + cholesterol = N-(9Z-octadecenoyl)-sphing-4-enine + cholesteryl 3-beta-D-glucoside [RHEA:58324]
  a beta-D-glucosyl-(1<->1')-N-acylsphing-4-enine + H2O = an N-acylsphing-4-enine + D-glucose [RHEA:13269]
  a beta-D-glucosyl-(1<->1')-N-acylsphing-4-enine + cholesterol = cholesteryl 3-beta-D-glucoside + an N-acylsphing-4-enine [RHEA:58264]
  a beta-D-galactosyl-(1<->1')-N-acylsphing-4-enine + H2O = D-galactose + an N-acylsphing-4-enine [RHEA:14297]
  cholesteryl 3-beta-D-glucoside + H2O = cholesterol + D-glucose [RHEA:11956]
  a beta-D-xylosyl-(1<->1')-N-acylsphing-4-enine + cholesterol = cholesteryl 3-beta-D-xyloside + an N-acylsphing-4-enine [RHEA:70239]
  beta-D-xylosyl-(1<->1')-N-(9Z-octadecenoyl)-sphing-4-enine + cholesterol = cholesteryl 3-beta-D-xyloside + N-(9Z-octadecenoyl)-sphing-4-enine [RHEA:70251]
  beta-D-glucosyl-N-dodecanoylsphing-4-enine + cholesterol = N-dodecanoylsphing-4-enine + cholesteryl 3-beta-D-glucoside [RHEA:70307]
  beta-D-glucosyl-N-octanoylsphing-4E-enine + cholesterol = N-octanoylsphing-4-enine + cholesteryl 3-beta-D-glucoside [RHEA:70303]
  beta-D-glucosyl-(1<->1')-N-(15Z-tetracosenoyl)-sphing-4-enine + cholesterol = N-(15Z-tetracosenoyl)-sphing-4-enine + cholesteryl 3-beta-D-glucoside [RHEA:70315]
  beta-D-glucosyl-(1<->1)-N-octadecanoylsphing-4-enine + cholesterol = cholesteryl 3-beta-D-glucoside + N-octadecanoylsphing-4-enine [RHEA:70311]
Other members. Genes: ENSSPUG00000014838.1 (A0A8D0LAC8)
